Glycine biosynthesis in Centipeda periodontii DSM 2778

Class: Amino-acid biosynthesis. Proteins placed by automatic annotation (unreviewed entries).

Sub-pathway: glycine from L-serine
Step 1 of 1: glycine hydroxymethyltransferase (EC 2.1.2.1). Genes: glyA3 (HMPREF9081_1090, F5RLF4)
  (6R)-5,10-methylene-5,6,7,8-tetrahydrofolate + glycine + H2O = (6S)-5,6,7,8-tetrahydrofolate + L-serine [RHEA:15481]
